Streptomycin biosynthesis - Ferriphaselus amnicola
KEGG pathway fam00521
Organism: Ferriphaselus amnicola (Prokaryotes > Bacteria > Betaproteobacteria > Ferriphaselus)
Projected from a reference pathway through KEGG orthologs, so not all of it need apply to this organism.
Only part of this genome's gene assignments is listed here.
Class: Metabolism > Biosynthesis of other secondary metabolites

Streptomycin is an aminocyclitol-aminoglycoside antibiotic produced by Streptomyces griseus. Streptomycin consists of aminocyclitol (streptidine), 6-deoxyhexose (streptose), and N-methyl-L-glucosamine moieties, which are formed by independent biosynthetic pathways. All of the moieties are derived from D-glucose. The streptidine moiety is synthesized via myo-inositol, which is then oxidized at C-1 and transaminated to give scyllo-inosamine. After phosphorylation, the compound is transamidinated by arginine. The same procedure is repeated at the C-3 position. The streptose moiety is made from D-glucose via a dTDP-glucose pathway. The exact biosynthetic route for the N-methyl-L-glucosamine moiety is unknown, though the biosynthetic gene cluster have been proposed.

Reactions:
  D-Glucose 1-phosphate <=> D-Glucose 6-phosphate (R08639, EC 5.4.2.2). Catalysed by phosphoglucomutase: OYT1_ch1080; phosphomannomutase / phosphoglucomutase: OYT1_ch1530.
  1D-myo-Inositol 3-phosphate => myo-Inositol. 1D-myo-Inositol 3-phosphate + H2O <=> myo-Inositol + Orthophosphate (R01187, EC 3.1.3.25). Catalysed by myo-inositol-1(or 4)-monophosphatase: OYT1_ch1774, OYT1_ch2543.
  D-Glucose => D-Glucose 6-phosphate. ATP + D-Glucose <=> ADP + D-Glucose 6-phosphate (R00299, EC 2.7.1.2). Catalysed by glucokinase: OYT1_ch2406.
